Malonyl-CoA biosynthesis in Colletotrichum sojae

Class: Lipid metabolism. Proteins placed by automatic annotation (unreviewed entries).

Sub-pathway: malonyl-CoA from acetyl-CoA
Step 1 of 1: biotin carboxylase (EC 6.3.4.14); acetyl-CoA carboxylase (EC 6.4.1.2). Genes: CSOJ01_07663 (A0A8H6MU13)
  N(6)-biotinyl-L-lysyl-[protein] + hydrogencarbonate + ATP = N(6)-carboxybiotinyl-L-lysyl-[protein] + ADP + phosphate + H(+) [RHEA:13501]
  hydrogencarbonate + acetyl-CoA + ATP = malonyl-CoA + ADP + phosphate + H(+) [RHEA:11308]
